Lipoprotein biosynthesis (N-acyl transfer) in Sphaerochaeta globosa str. Buddy

Class: Protein modification. Proteins placed by automatic annotation (unreviewed entries).

Member: apolipoprotein N-acyltransferase (EC 2.3.1.269). Genes: lnt (SpiBuddy_2798, F0RS01)
  N-terminal S-1,2-diacyl-sn-glyceryl-L-cysteinyl-[lipoprotein] + a glycerophospholipid = N-acyl-S-1,2-diacyl-sn-glyceryl-L-cysteinyl-[lipoprotein] + a 2-acyl-sn-glycero-3-phospholipid + H(+) [RHEA:48228]
